Gluconeogenesis in Sulfuracidifex tepidarius IC-007

Genome GCF_008326385.1 (Crenarchaeota); 2 of 6 orthologous groups present.

- PpsA, Phosphoenolpyruvate synthase/pyruvate phosphate dikinase (COG0574; EC 2.7.9.1;EC 2.7.9.2): F1551_RS04560 (WP_054845515.1, 789 aa)
- SuhB, Archaeal fructose-1,6-bisphosphatase (COG0483; EC 3.1.3.11): F1551_RS11770 (WP_054845818.1, 251 aa)
Not found in this genome: PckA (COG1866), PckG (COG1274), Fbp (COG0158), FbpC (COG3855)
